AGORA2 Enterobacter cloacae ERR2221117: Butanoate metabolism
Organism: Enterobacter cloacae ERR2221117
6 reactions and 7 genes.

1. (S)-3-Hydroxybutanoyl-coa[c] 3-epimerase, EC 5.1.2.3
   (S)-3-hydroxybutanoyl-CoA(4-) ⇌ (R)-3-hydroxybutanoyl-CoA(4-)  (cytosol)
   Genes: ERR2221117.contigs.RAST.CDS.2284 or ERR2221117.contigs.RAST.CDS.1347

2. acetolactate decarboxylase, EC 4.1.1.5
   (S)-2-Acetolactate + H+ → (R)-Acetoin + CO2  (cytosol)
   Genes: ERR2221117.contigs.RAST.CDS.2909

3. acetoin dehydrogenase complex, EC 2.3.1.190
   (R)-Acetoin + CoA + NAD+ ⇌ Acetaldehyde + Acetyl-CoA + H+ + NADH  (cytosol)

4. R R butanediol dehydrogenase, EC 1.1.1.4
   R R 2 3 Butanediol + NAD+ ⇌ (R)-Acetoin + H+ + NADH  (cytosol)
   Genes: ERR2221117.contigs.RAST.CDS.2911

5. acyl-CoA dehydrogenase (butanoyl-CoA), EC 1.3.8.1
   crotonoyl-CoA(4-) + H+ + NADH ⇌ Butanoyl-CoA + NAD+  (cytosol)
   Genes: ERR2221117.contigs.RAST.CDS.2153

6. succinate-semialdehyde dehydrogenase (NAD), reversible, EC 1.2.1.16, 1.2.1.24
   H2O + NAD+ + Succinic semialdehyde ⇌ 2 H+ + NADH + Succinate  (cytosol)
   Genes: ERR2221117.contigs.RAST.CDS.3958 or ERR2221117.contigs.RAST.CDS.3302

Genes: ERR2221117.contigs.RAST.CDS.2284, ERR2221117.contigs.RAST.CDS.1347, ERR2221117.contigs.RAST.CDS.2909, ERR2221117.contigs.RAST.CDS.2153, ERR2221117.contigs.RAST.CDS.2911, ERR2221117.contigs.RAST.CDS.3958, ERR2221117.contigs.RAST.CDS.3302